Pathway: Vitamin B6 metabolism - Boleophthalmus pectinirostris (great blue-spotted mudskipper)
KEGG pathway bpec00750
Organism: Boleophthalmus pectinirostris (great blue-spotted mudskipper) (Eukaryotes > Animals > Fishes > other Teleostei)
Derived from the reference map by orthology, which does not show that the pathway is active here.
Class: Metabolism > Metabolism of cofactors and vitamins

[Reactions]
* 2-Oxo-3-hydroxy-4-phosphobutanoate <=> O-Phospho-4-hydroxy-L-threonine. O-Phospho-4-hydroxy-L-threonine + 2-Oxoglutarate <=> 2-Oxo-3-hydroxy-4-phosphobutanoate + L-Glutamate (R05085, EC 2.6.1.52). Catalysed by phosphoserine aminotransferase: psat1 (110161972).
* Pyridoxine phosphate => Pyridoxal phosphate. Pyridoxine phosphate + Oxygen <=> Hydrogen peroxide + Pyridoxal phosphate (R00278, EC 1.4.3.5). Catalysed by pyridoxamine 5'-phosphate oxidase: pnpo (110154318).
* Pyridoxal => Pyridoxal phosphate. ATP + Pyridoxal <=> ADP + Pyridoxal phosphate (R00174, EC 2.7.1.35). Catalysed by pyridoxine kinase: 110156181, 110157224.
* Pyridoxal phosphate => Pyridoxal. Pyridoxal phosphate + H2O <=> Pyridoxal + Orthophosphate (R00173, EC 3.1.3.74). Catalysed by pyridoxal phosphatase: pdxp (110172127); pyridoxal phosphate phosphatase PHOSPHO2: phospho2 (110155147).
* Pyridoxal => 4-Pyridoxate. Pyridoxal + Oxygen + H2O <=> 4-Pyridoxate + Hydrogen peroxide (R01709, EC 1.2.3.1). Catalysed by aldehyde oxidase: aox6 (110175588), aox5 (110175628).
* Pyridoxine <=> Pyridoxal. Pyridoxine + Oxygen <=> Pyridoxal + Hydrogen peroxide (R01711, EC 1.4.3.5). Catalysed by pyridoxamine 5'-phosphate oxidase: pnpo.
* Pyridoxine => Pyridoxine phosphate. ATP + Pyridoxine <=> ADP + Pyridoxine phosphate (R01909, EC 2.7.1.35). Catalysed by pyridoxine kinase: 110156181, 110157224.
* Pyridoxine phosphate => Pyridoxine. Pyridoxine + Orthophosphate <=> Pyridoxine phosphate + H2O (R01911, EC 3.1.3.74). Catalysed by pyridoxal phosphatase: pdxp; pyridoxal phosphate phosphatase PHOSPHO2: phospho2.
* Pyridoxamine phosphate => Pyridoxal phosphate. Pyridoxamine phosphate + H2O + Oxygen <=> Pyridoxal phosphate + Ammonia + Hydrogen peroxide (R00277, EC 1.4.3.5). Catalysed by pyridoxamine 5'-phosphate oxidase: pnpo.
* Pyridoxamine <=> Pyridoxal. Pyridoxamine + H2O + Oxygen <=> Pyridoxal + Ammonia + Hydrogen peroxide (R01710, EC 1.4.3.5). Catalysed by pyridoxamine 5'-phosphate oxidase: pnpo.
* Pyridoxamine => Pyridoxamine phosphate. ATP + Pyridoxamine <=> ADP + Pyridoxamine phosphate (R02493, EC 2.7.1.35). Catalysed by pyridoxine kinase: 110156181, 110157224.
* Pyridoxamine phosphate => Pyridoxamine. Pyridoxamine + Orthophosphate <=> Pyridoxamine phosphate + H2O (R02494, EC 3.1.3.74). Catalysed by pyridoxal phosphatase: pdxp; pyridoxal phosphate phosphatase PHOSPHO2: phospho2.
